Pathway: Biotin metabolism - Rhodococcus triatomae
KEGG pathway rtm00780
Organism: Rhodococcus triatomae (Prokaryotes > Bacteria > Actinomycetota > Rhodococcus)
Derived from the reference map by orthology, which does not show that the pathway is active here.
Class: Metabolism > Metabolism of cofactors and vitamins

Biotin (vitamin H or vitamin B7) is the essential cofactor of biotin-dependent carboxylases, such as pyruvate carboxylase and acetyl-CoA carboxylase. Mammals cannot synthesize biotin, while in bacteria, fungi, and plants it is synthesized from pimelate thioester through different pathways. In E. coli and many organisms, pimelate thioester is derived from malonyl-ACP. The pathway starts with the methylation to malonyl-ACP methyl ester, followed by the fatty acid chain elongation cycle to form pimeloyl-ACP methyl ester, which is then demethylated to form pimeloyl-ACP. Pimeloyl-ACP is converted to biotin through the final four steps in the biotin bicyclic ring assembly, which are conserved among biotin-producing organisms. In B. subtilis, biotin is derived from pimeloyl-ACP formed by oxidative cleavage of long-chain acyl-ACPs. Some bacteria synthesize biotin from pimeloyl-CoA derived from pimelate. Biotin is covalently attached to biotin-dependent carboxylase by biotin protein ligase, also known as holocarboxylase synthase in mammals, to form an active holocarboxylase. After degradation of the biotinylated carboxylase into biocytin, it is further degraded by biotinidase to release free biotin, which is recycled in holocarboxylase synthesis. Biotin is catabolized by beta-oxidation of the valeric acid side chain or oxidation of sulfur in the heterocyclic ring.

Biotin biosynthesis, pimeloyl-ACP/CoA => biotin (module M00123, complete in this genome):
1) Pimeloyl-[acyl-carrier protein] => 8-Amino-7-oxononanoate. Pimeloyl-[acyl-carrier protein] + L-Alanine <=> 8-Amino-7-oxononanoate + Acyl-carrier protein + CO2 (R10124, EC 2.3.1.47). Catalysed by 8-amino-7-oxononanoate synthase: G4H71_00700.
2) New starting compound: Pimeloyl-CoA => 8-Amino-7-oxononanoate. Pimeloyl-CoA + L-Alanine <=> 8-Amino-7-oxononanoate + CoA + CO2 (R03210, EC 2.3.1.47). Catalysed by 8-amino-7-oxononanoate synthase: G4H71_00700.
3) 8-Amino-7-oxononanoate => 7,8-Diaminononanoate. S-Adenosyl-L-methionine + 8-Amino-7-oxononanoate <=> S-Adenosyl-4-methylthio-2-oxobutanoate + 7,8-Diaminononanoate (R03231, EC 2.6.1.62). Catalysed by adenosylmethionine---8-amino-7-oxononanoate aminotransferase: G4H71_00705.
4) 7,8-Diaminononanoate => Dethiobiotin. ATP + 7,8-Diaminononanoate + CO2 <=> ADP + Orthophosphate + Dethiobiotin (R03182, EC 6.3.3.3). Catalysed by dethiobiotin synthetase: bioD (G4H71_00695).
5) Dethiobiotin => Biotin. Dethiobiotin + Sulfur donor + 2 S-Adenosyl-L-methionine + 2 e- + 2 H+ <=> Biotin + 2 L-Methionine + 2 5'-Deoxyadenosine (R01078, EC 2.8.1.6). Catalysed by biotin synthase: bioB (G4H71_00675).

Further reactions:
* 3-Ketoglutaryl-[acp] methyl ester => 3-Hydroxyglutaryl-[acp] methyl ester. 3-Ketoglutaryl-[acp] methyl ester + NADPH + H+ <=> 3-Hydroxyglutaryl-[acp] methyl ester + NADP+ (R10116, EC 1.1.1.100). Catalysed by 3-oxoacyl-[acyl-carrier protein] reductase: G4H71_06315, G4H71_11990, fabG (G4H71_12175), G4H71_12860, G4H71_14960, G4H71_16125.
* 3-Ketopimeloyl-[acp] methyl ester => 3-Hydroxypimeloyl-[acp] methyl ester. 3-Ketopimeloyl-[acp] methyl ester + NADPH + H+ <=> 3-Hydroxypimeloyl-[acp] methyl ester + NADP+ (R10120, EC 1.1.1.100). Catalysed by 3-oxoacyl-[acyl-carrier protein] reductase: G4H71_06315, G4H71_11990, fabG, G4H71_12860, G4H71_14960, G4H71_16125.
* 8-Amino-7-(carboxyamino)nonanoate => Dethiobiotin. 8-Amino-7-(carboxyamino)nonanoate + ATP <=> Dethiobiotin + ADP + Orthophosphate (R12934, EC 6.3.3.3). Catalysed by dethiobiotin synthetase: bioD.
* Biotin => Biotinyl-5'-AMP. ATP + Biotin <=> Diphosphate + Biotinyl-5'-AMP (R01074, EC 6.3.4.15). Catalysed by BirA family transcriptional regulator, biotin operon repressor / biotin---[acetyl-CoA-carboxylase] ligase: G4H71_17655.
* Biotinyl-5'-AMP => Holo-[carboxylase]. Biotinyl-5'-AMP + Apo-[carboxylase] <=> AMP + Holo-[carboxylase] (R05145, EC 6.3.4.15). Catalysed by BirA family transcriptional regulator, biotin operon repressor / biotin---[acetyl-CoA-carboxylase] ligase: G4H71_17655.
* Biotin sulfoxide => Biotin. Biotin sulfoxide + NADPH + H+ <=> Biotin + NADP+ + H2O (R10127, EC 1.-.-.-). Catalysed by biotin/methionine sulfoxide reductase: G4H71_20500.

Compounds on the reference map, across all species:
L-Lysine; Urea; Biotin; 7,8-Diaminononanoate; Pimeloyl-CoA; 8-Amino-7-oxononanoate; Malonyl-[acyl-carrier protein]; Biotinyl-CoA; Dethiobiotin; Pimelate; Biocytin; Biotinyl-5'-AMP; Holo-[carboxylase]; Malonyl-[acp] methyl ester; Pimeloyl-[acyl-carrier protein]; Pimeloyl-[acyl-carrier protein] methyl ester; 3-Ketoglutaryl-[acp] methyl ester; 3-Hydroxyglutaryl-[acp] methyl ester; Enoylglutaryl-[acp] methyl ester; Glutaryl-[acp] methyl ester; 3-Ketopimeloyl-[acp] methyl ester; 3-Hydroxypimeloyl-[acp] methyl ester; Enoylpimeloyl-[acp] methyl ester; Bisnorbiotin; Tetranorbiotin; Biotin sulfoxide; Biotin sulfone; Long-chain acyl-[acyl-carrier protein]; 8-Amino-7-(carboxyamino)nonanoate

Modules complete in this genome:
* Biotin biosynthesis, pimeloyl-ACP/CoA => biotin (M00123)

Related pathways:
* Fatty acid biosynthesis; Lysine degradation
